Organism: Ananas comosus
Source: MapMan bin assignment (PLAZA 5.0)

Genes assigned to this bin (2):
- Aco006597
- Aco016885

MapMan bin: Protein biosynthesis > ribosome biogenesis > small ribosomal subunit (SSU) > SSU proteome > component RPS11
Identifier: 17.1.3.1.12
Parent bin: Protein biosynthesis > ribosome biogenesis > small ribosomal subunit (SSU) > SSU proteome
